Tyrosine, Tryptophan, and Phenylalanine Metabolism in Corynebacterium bovis DSM 20582 CIP 54 80
Subsystem of EMBL GEMs Corynebacterium bovis DSM 20582 CIP 54 80, a genome-scale metabolic model of Corynebacterium bovis DSM 20582 CIP 54 80. It holds 17 reactions and 13 genes.
The model file names no subsystems; reactions are grouped by the subsystem or pathway that their identifiers have in BiGG, VMH, KEGG or MetaCyc, so a group may be only a fragment of its pathway.

reaction | equation | compartment | EC | gene rule | PMID
3-deoxy-D-arabino-heptulosonate 7-phosphate synthetase | D-Erythrose 4-phosphate + H2O + Phosphoenolpyruvate → 2-Dehydro-3-deoxy-D-arabino-heptonate 7-phosphate + Phosphate | cytosol | 2.5.1.54 | WP_010265655.1 | -
3-dehydroquinate synthase | 2-Dehydro-3-deoxy-D-arabino-heptonate 7-phosphate → 3-Dehydroquinate + Phosphate | cytosol | 4.2.3.4 | WP_010266080.1 | -
3-dehydroquinate dehydratase, irreversible | 3-Dehydroquinate → 3-Dehydroshikimate + H2O | cytosol | 4.2.1.10 | aroQ | -
Shikimate dehydrogenase | 3-Dehydroshikimate + H+ + NADPH ⇌ NADP+ + Shikimate | cytosol | 1.1.1.282 | CXF46_RS07360 | -
Shikimate kinase | ATP + Shikimate → ADP + H+ + Shikimate 5-phosphate | cytosol | 2.7.1.71 | CXF46_RS07345 | -
3-phosphoshikimate 1-carboxyvinyltransferase | Phosphoenolpyruvate + Shikimate 5-phosphate ⇌ 5-O-(1-Carboxyvinyl)-3-phosphoshikimate + Phosphate | cytosol | 2.5.1.19 | aroA | -
Chorismate synthase | 5-O-(1-Carboxyvinyl)-3-phosphoshikimate → Chorismate + Phosphate | cytosol | 4.2.3.5 | WP_010274471.1 | -
Anthranilate synthase | Chorismate + L-Glutamine → Anthranilate + L-Glutamate + H+ + Pyruvate | cytosol | 4.1.3.27 | CXF46_RS06255 | -
Anthranilate phosphoribosyltransferase | Anthranilate + 5-Phospho-alpha-D-ribose 1-diphosphate → Diphosphate + N-(5-Phospho-D-ribosyl)anthranilate | cytosol | 2.4.2.18 | trpD | -
Phosphoribosylanthranilate isomerase (irreversible) | N-(5-Phospho-D-ribosyl)anthranilate → 1-(2-Carboxyphenylamino)-1-deoxy-D-ribulose 5-phosphate | cytosol | 5.3.1.24 | priA | -
Indole-3-glycerol-phosphate synthase | 1-(2-Carboxyphenylamino)-1-deoxy-D-ribulose 5-phosphate + H+ → C'-(3-Indolyl)-glycerol 3-phosphate + CO2 + H2O | cytosol | 4.1.1.48 | trpC | -
Tryptophan synthase (indoleglycerol phosphate) | C'-(3-Indolyl)-glycerol 3-phosphate + L-Serine → Glyceraldehyde 3-phosphate + H2O + L-Tryptophan | cytosol | 4.2.1.20 | trpB and trpA | -
Tryptophan synthase (indoleglycerol phosphate) | C'-(3-Indolyl)-glycerol 3-phosphate → Glyceraldehyde 3-phosphate + Indole | cytosol | 4.2.1.20 | trpB and trpA | -
Tryptophan synthase (indole) | Indole + L-Serine → H2O + L-Tryptophan | cytosol | 4.2.1.20 | trpB and trpA | -
Phenylalanine transaminase | 2-Oxoglutarate + L-Phenylalanine ⇌ L-Glutamate + Phenylpyruvate | cytosol | 2.6.1.9 | - | -
Indolepyruvate ferredoxin oxidoreductase (phenylpyvurate) | CoA + Phenylpyruvate + Ferredoxin (oxidized form 4:2) ⇌ CO2 + H+ + Phenylacetyl-CoA + Ferredoxin (reduced form 4:2) | cytosol | - | - | -
Indole 3 pyruvate decarboxylase | H+ + Indolepyruvate ⇌ CO2 + Indole 3 acetaldehyde | cytosol | 4.1.1.74 | - | -